Organism: Actinidia chinensis
Source: PlantRegMap
Method: promoter scan with the factor's binding motif, no further support

Genes with the motif in their promoter (1164):
Achn032761, Achn124831, Achn046461, Achn191411, Achn282261, Achn288671, Achn046911, Achn319101, Achn012561, Achn354571, Achn110811, Achn261761, Achn167811, Achn101011, Achn278421, Achn306651, Achn013171, Achn036831, Achn144571, Achn110021, Achn213161, Achn060701, Achn201751, Achn221611, Achn212131,
Achn040921, Achn285741, Achn015101, Achn387551, Achn127281, Achn199301, Achn090661, Achn337071, Achn232711, Achn383301, Achn234101, Achn045171, Achn266601, Achn039701, Achn237351, Achn053951, Achn223981, Achn383641, Achn117191, Achn250591, Achn247401, Achn126631, Achn273801, Achn203421, Achn169821,
Achn055361, Achn070091, Achn000011, Achn333571, Achn259261, Achn181271, Achn193911, Achn143161, Achn019111, Achn302711, Achn190431, Achn044571, Achn321081, Achn025621, Achn337741, Achn080951, Achn100721, Achn001541, Achn021441, Achn165851, Achn212661, Achn151811, Achn203411, Achn313181, Achn352231,
Achn287241, Achn187071, Achn374161, Achn005201, Achn262741, Achn034951, Achn278011, Achn353131, Achn013501, Achn064151, Achn339051, Achn031841, Achn086891, Achn155811, Achn063091, Achn366911, Achn088651, Achn303591, Achn036401, Achn209701, Achn370091, Achn163771, Achn351021, Achn214861, Achn078551,
Achn181501, Achn096291, Achn157971, Achn145031, Achn313601, Achn103711, Achn229181, Achn173401, Achn071701, Achn093211, Achn040341, Achn339471, Achn182921, Achn144001, Achn296651, Achn168771, Achn291791, Achn115221, Achn189371, Achn372181, Achn134651, Achn302731, Achn110621, Achn009941, Achn299951,
Achn113321, Achn371691, Achn175021, Achn053081, Achn194551, Achn217361, Achn210821, Achn069381, Achn212491, Achn167261, Achn040931, Achn234771, Achn356681, Achn290401, Achn084511, Achn177881, Achn083971, Achn129611, Achn115841, Achn341101, Achn163591, Achn214131, Achn340581, Achn011441, Achn329961,
Achn386981, Achn155501, Achn280141, Achn181951, Achn005381, Achn045811, Achn004341, Achn047711, Achn307991, Achn143571, Achn232791, Achn379561, Achn371801, Achn141051, Achn064921, Achn189781, Achn154531, Achn041251, Achn211181, Achn070771, Achn047041, Achn219891, Achn174231, Achn152441, Achn235521,
Achn258761, Achn205401, Achn304041, Achn329291, Achn100611, Achn240651, Achn136661, Achn236831, Achn191891, Achn005131, Achn005961, Achn098191, Achn122811, Achn077831, Achn055271, Achn113111, Achn349261, Achn044131, Achn168461, Achn043411, Achn025661, Achn138711, Achn323531, Achn168671, Achn007611,
Achn319111, Achn258821, Achn383441, Achn184401, Achn288411, Achn021601, Achn255551, Achn001211, Achn317201, Achn261181, Achn263711, Achn149041, Achn324611, Achn188631, Achn166151, Achn168861, Achn237811, Achn080941, Achn359671, Achn182171, Achn223371, Achn268591, Achn284681, Achn285001, Achn373851,
Achn195891, Achn031801, Achn043261, Achn261161, Achn326591, Achn067421, Achn240841, Achn133991, Achn220331, Achn360101, Achn135041, Achn277381, Achn007411, Achn241591, Achn036001, Achn279911, Achn009301, Achn006331, Achn122501, Achn273941, Achn124861, Achn317181, Achn079231, Achn243791, Achn201011,
Achn079331, Achn252891, Achn292051, Achn303471, Achn019831, Achn105651, Achn038411, Achn285281, Achn380641, Achn024501, Achn274361, Achn387211, Achn240771, Achn187861, Achn031301, Achn343281, Achn273291, Achn093151, Achn330471, Achn117871, Achn273981, Achn062631, Achn179941, Achn187211, Achn256861,
Achn241151, Achn220421, Achn093871, Achn320501, Achn284221, Achn203381, Achn317431, Achn190261, Achn076391, Achn212411, Achn218351, Achn062551, Achn333801, Achn173271, Achn026741, Achn253541, Achn292571, Achn234541, Achn311741, Achn358621, Achn292161, Achn136201, Achn322721, Achn308661, Achn194951,
Achn165941, Achn168491, Achn382301, Achn145321, Achn279861, Achn062421, Achn045481, Achn054241, Achn131001, Achn270371, Achn048691, Achn335231, Achn139871, Achn089471, Achn286371, Achn186541, Achn258681, Achn083461, Achn344701, Achn175211, Achn246661, Achn164561, Achn266321, Achn041801, Achn035081,
Achn134531, Achn353001, Achn375951, Achn077601, Achn266371, Achn012911, Achn175101, Achn260371, Achn033671, Achn073591, Achn014901, Achn186921, Achn134171, Achn152481, Achn162051, Achn003011, Achn201721, Achn371831, Achn077441, Achn169331, Achn139171, Achn101791, Achn318101, Achn155661, Achn227461,
Achn036481, Achn058701, Achn055401, Achn205541, Achn096451, Achn355161, Achn150361, Achn080741, Achn070261, Achn039871, Achn195951, Achn042461, Achn152891, Achn027451, Achn009891, Achn094121, Achn233171, Achn204271, Achn161831, Achn285401, Achn095841, Achn364251, Achn094551, Achn261651, Achn075611,
Achn165981, Achn269301, Achn154651, Achn372481, Achn024811, Achn386511, Achn020601, Achn171061, Achn066771, Achn169491, Achn271551, Achn199111, Achn091741, Achn113831, Achn236361, Achn140451, Achn211361, Achn199411, Achn113971, Achn354821, Achn219601, Achn058341, Achn277471, Achn274751, Achn042681,
Achn374961, Achn345751, Achn160321, Achn063131, Achn235371, Achn353311, Achn211911, Achn285411, Achn076211, Achn141061, Achn104941, Achn246221, Achn234181, Achn074031, Achn324841, Achn341301, Achn078421, Achn365171, Achn135031, Achn100051, Achn141751, Achn263291, Achn067501, Achn150681, Achn346081,
Achn312121, Achn262381, Achn245241, Achn329871, Achn029861, Achn027231, Achn074311, Achn059831, Achn224341, Achn057311, Achn233861, Achn203351, Achn325361, Achn232511, Achn100251, Achn215551, Achn233491, Achn094771, Achn054571, Achn343831, Achn384971, Achn274211, Achn073081, Achn274601, Achn182151,
Achn240581, Achn388461, Achn197821, Achn015131, Achn235991, Achn187231, Achn229941, Achn249951, Achn027761, Achn053701, Achn299741, Achn067771, Achn321621, Achn282301, Achn015581, Achn122461, Achn060571, Achn336731, Achn083251, Achn017121, Achn174171, Achn322281, Achn333781, Achn056481, Achn309001,
Achn003151, Achn337241, Achn173641, Achn024361, Achn307631, Achn308121, Achn144691, Achn032661, Achn383281, Achn023001, Achn108901, Achn341181, Achn178911, Achn115051, Achn091491, Achn191691, Achn172551, Achn131111, Achn211931, Achn252801, Achn016971, Achn355391, Achn341601, Achn284081, Achn164231,
Achn248711, Achn117601, Achn189481, Achn138331, Achn204281, Achn177621, Achn002391, Achn317511, Achn055171, Achn226391, Achn318091, Achn036531, Achn112731, Achn367611, Achn025851, Achn072151, Achn001021, Achn299751, Achn257581, Achn250081, Achn025831, Achn082351, Achn164901, Achn025981, Achn027441,
Achn347441, Achn003241, Achn029541, Achn129351, Achn296011, Achn250601, Achn372771, Achn112941, Achn051131, Achn381381, Achn267101, Achn229061, Achn313321, Achn074221, Achn108771, Achn038091, Achn187481, Achn106951, Achn111641, Achn262091, Achn242321, Achn306251, Achn169871, Achn033101, Achn282941,
Achn088351, Achn223281, Achn061531, Achn164741, Achn137841, Achn109991, Achn380671, Achn022061, Achn193441, Achn369801, Achn375881, Achn003401, Achn339031, Achn205471, Achn151581, Achn356411, Achn123631, Achn071341, Achn127371, Achn068351, Achn223411, Achn031911, Achn096921, Achn306991, Achn378611,
Achn063781, Achn217211, Achn278591, Achn150281, Achn152041, Achn026161, Achn078001, Achn000951, Achn314151, Achn165831, Achn207731, Achn026071, Achn156141, Achn118981, Achn038501, Achn233001, Achn290121, Achn023581, Achn385331, Achn247361, Achn273381, Achn345391, Achn104541, Achn073201, Achn150431,
Achn131701, Achn235841, Achn328971, Achn300601, Achn056921, Achn070391, Achn116791, Achn278351, Achn006711, Achn263011, Achn328501, Achn176821, Achn338011, Achn119391, Achn142711, Achn068131, Achn100691, Achn085051, Achn217661, Achn325081, Achn150221, Achn106321, Achn003781, Achn380061, Achn168751,
Achn162711, Achn143151, Achn028281, Achn198101, Achn196281, Achn180541, Achn178031, Achn254121, Achn388101, Achn120721, Achn187601, Achn152131, Achn268161, Achn033021, Achn362421, Achn343211, Achn040241, Achn082141, Achn359811, Achn005361, Achn294671, Achn005921, Achn076021, Achn053011, Achn012741,
Achn152871, Achn215931, Achn385221, Achn305691, Achn112181, Achn325331, Achn107851, Achn198591, Achn262251, Achn012941, Achn224231, Achn046881, Achn193711, Achn078011, Achn386661, Achn380341, Achn077711, Achn092981, Achn171451, Achn256351, Achn150951, Achn249461, Achn091201, Achn259281, Achn099131,
Achn336941, Achn306471, Achn326561, Achn109291, Achn239021, Achn039441, Achn073611, Achn234561, Achn169181, Achn358531, Achn319671, Achn063291, Achn200871, Achn066941, Achn340681, Achn163501, Achn132751, Achn173011, Achn095241, Achn025261, Achn060261, Achn266981, Achn321361, Achn262321, Achn168821,
Achn329151, Achn248451, Achn279691, Achn246901, Achn297261, Achn301851, Achn172231, Achn322541, Achn065871, Achn245321, Achn251851, Achn088041, Achn128801, Achn000061, Achn067441, Achn373321, Achn319361, Achn030081, Achn264951, Achn269781, Achn303211, Achn052101, Achn277451, Achn117211, Achn077761,
Achn146121, Achn229661, Achn224051, Achn016371, Achn110081, Achn340571, Achn232821, Achn241221, Achn025281, Achn233581, Achn369431, Achn362841, Achn120251, Achn346151, Achn032361, Achn320061, Achn143331, Achn290361, Achn284051, Achn373971, Achn246811, Achn110751, Achn171431, Achn276291, Achn005971,
Achn272721, Achn347581, Achn089201, Achn121001, Achn191131, Achn060591, Achn263431, Achn240631, Achn378731, Achn113011, Achn188051, Achn124251, Achn132971, Achn356351, Achn381601, Achn377441, Achn015271, Achn172271, Achn266161, Achn304301, Achn224471, Achn304721, Achn145251, Achn122791, Achn074071,
Achn135281, Achn360641, Achn109971, Achn050201, Achn006621, Achn155231, Achn050861, Achn094251, Achn210091, Achn001951, Achn033491, Achn010441, Achn238871, Achn219011, Achn228891, Achn247821, Achn007631, Achn124271, Achn261701, Achn003651, Achn207251, Achn221591, Achn045661, Achn275521, Achn037441,
Achn127471, Achn345101, Achn373531, Achn230111, Achn252851, Achn040641, Achn000101, Achn348151, Achn334311, Achn264101, Achn303151, Achn118201, Achn227451, Achn110741, Achn325671, Achn139861, Achn107491, Achn191571, Achn348911, Achn267761, Achn119641, Achn201081, Achn236851, Achn140581, Achn099311,
Achn339441, Achn303191, Achn116661, Achn113381, Achn180331, Achn103321, Achn234431, Achn058951, Achn025841, Achn147891, Achn059551, Achn260951, Achn195851, Achn181921, Achn247141, Achn190971, Achn076781, Achn204461, Achn293731, Achn122221, Achn167451, Achn348731, Achn119901, Achn207561, Achn262621,
Achn310031, Achn220101, Achn214171, Achn017071, Achn010871, Achn205361, Achn147951, Achn107741, Achn233541, Achn098151, Achn247931, Achn384391, Achn236751, Achn061431, Achn167361, Achn120521, Achn143581, Achn121131, Achn016391, Achn201071, Achn139651, Achn064651, Achn295941, Achn249471, Achn194161,
Achn358541, Achn354351, Achn131621, Achn060211, Achn102161, Achn097951, Achn310481, Achn171171, Achn082361, Achn148921, Achn166661, Achn181141, Achn346231, Achn388431, Achn174011, Achn249211, Achn206731, Achn126201, Achn226931, Achn016081, Achn298881, Achn317941, Achn275321, Achn141161, Achn040461,
Achn314191, Achn331891, Achn228641, Achn139041, Achn119491, Achn135271, Achn147481, Achn205961, Achn122981, Achn034401, Achn331151, Achn027801, Achn152571, Achn204531, Achn328991, Achn036391, Achn132911, Achn109191, Achn247481, Achn029261, Achn002051, Achn170551, Achn265911, Achn352361, Achn300221,
Achn374281, Achn025871, Achn184471, Achn222641, Achn106931, Achn059671, Achn234291, Achn248871, Achn000121, Achn208141, Achn042981, Achn325281, Achn367541, Achn149841, Achn232141, Achn386631, Achn005851, Achn174101, Achn211241, Achn048351, Achn006361, Achn231991, Achn175931, Achn365101, Achn149071,
Achn077931, Achn319341, Achn212651, Achn251991, Achn158201, Achn280081, Achn325541, Achn200071, Achn056541, Achn027321, Achn334581, Achn056671, Achn100951, Achn291261, Achn019611, Achn166701, Achn064341, Achn359661, Achn283761, Achn307911, Achn240461, Achn193261, Achn085241, Achn076791, Achn160601,
Achn334731, Achn209671, Achn370561, Achn163681, Achn102071, Achn365891, Achn321771, Achn374191, Achn020171, Achn388601, Achn126321, Achn189231, Achn035131, Achn149991, Achn311521, Achn258551, Achn298871, Achn279081, Achn297341, Achn259211, Achn193081, Achn243891, Achn002751, Achn077321, Achn259641,
Achn169111, Achn091511, Achn318951, Achn366681, Achn087251, Achn236091, Achn104791, Achn113331, Achn220631, Achn181041, Achn077631, Achn305061, Achn140251, Achn356361, Achn091651, Achn008211, Achn247381, Achn297931, Achn158721, Achn290091, Achn107001, Achn051001, Achn176771, Achn259981, Achn221781,
Achn371061, Achn202761, Achn153251, Achn099441, Achn057461, Achn081501, Achn371981, Achn256881, Achn153491, Achn310161, Achn152621, Achn079841, Achn010261, Achn383611, Achn156471, Achn103641, Achn333181, Achn003671, Achn299681, Achn282291, Achn355381, Achn181741, Achn143111, Achn104551, Achn280651,
Achn286311, Achn094451, Achn130451, Achn043071, Achn347011, Achn066951, Achn167651, Achn317211, Achn036121, Achn031721, Achn246281, Achn282381, Achn105681, Achn243121, Achn119921, Achn021031, Achn257971, Achn354641, Achn350961, Achn153951, Achn032171, Achn091501, Achn017561, Achn097101, Achn283281,
Achn133491, Achn070511, Achn304711, Achn139371, Achn045611, Achn191171, Achn226841, Achn007171, Achn038821, Achn369501, Achn234711, Achn014751, Achn230661, Achn368561, Achn055971, Achn370191, Achn297381, Achn140231, Achn385811, Achn088531, Achn003831, Achn202721, Achn000681, Achn123411, Achn078811,
Achn313081, Achn289361, Achn202871, Achn079011, Achn051321, Achn026181, Achn155361, Achn231041, Achn387671, Achn145011, Achn043031, Achn326611, Achn024411, Achn247341, Achn203871, Achn378281, Achn010021, Achn355031, Achn052981, Achn328591, Achn143771, Achn336881, Achn078231, Achn226721, Achn032861,
Achn316321, Achn200851, Achn252871, Achn089071, Achn076671, Achn060541, Achn108821, Achn119721, Achn240131, Achn073581, Achn211901, Achn302331, Achn224981, Achn233741, Achn111701, Achn225771, Achn131281, Achn373011, Achn378011, Achn053601, Achn014341, Achn195341, Achn057041, Achn038551, Achn205431,
Achn211781, Achn126521, Achn129601, Achn268061, Achn309931, Achn167061, Achn286981, Achn024821, Achn303231, Achn133001, Achn043531, Achn047231, Achn254501, Achn008591

Regulon: Achn210631 targets
